Fructose and mannose metabolism in Nocardioides sp. JS614
Subsystem of KBase model GCF_000015265.1, a genome-scale metabolic model of Nocardioides sp. JS614. It holds 6 reactions and 12 genes.
The model file names no subsystems; reactions are grouped by the subsystem or pathway that their identifiers have in BiGG, VMH, KEGG or MetaCyc, so a group may be only a fragment of its pathway.

1. ATP:D-fructose-1-phosphate 6-phosphotransferase, EC 2.7.1.56
   ATP + D-fructose-1-phosphate <-> ADP + H+ + D-fructose-1,6-bisphosphate  (cytosol)
   Genes: NOCA_RS17605
   KEGG R02071

2. D-Fructose 1-phosphate D-glyceraldehyde-3-phosphate-lyase, EC 4.1.2.13
   D-fructose-1-phosphate <-> Glycerone-phosphate + D-Glyceraldehyde  (cytosol)
   Genes: NOCA_RS23495
   KEGG R02568

3. D-Glucitol:NAD+ 2-oxidoreductase, EC 1.1.1.124, 1.1.1.138, 1.1.1.14
   NAD + Sorbitol <-> NADH + H+ + D-Fructose  (cytosol)
   Genes: NOCA_RS17515 and NOCA_RS01935 and NOCA_RS07315 and NOCA_RS11560
   KEGG R00875

4. D-Mannose 6-phosphate 1,6-phosphomutase, EC 5.4.2.8
   D-mannose-6-phosphate <-> D-Mannose1-phosphate  (cytosol)
   Genes: NOCA_RS08630 and NOCA_RS19335
   KEGG R01818

5. GDP:D-mannose-1-phosphate guanylyltransferase, EC 2.7.7.22
   GDP + D-Mannose1-phosphate <-> Phosphate + GDP-mannose  (cytosol)
   Genes: NOCA_RS08540
   KEGG R00883

6. GDP-mannose 4,6-hydro-lyase (GDP-4-dehydro-6-deoxy-D-mannose-forming), EC 4.2.1.47
   GDP-mannose -> H2O + GDP-4-dehydro-D-rhamnose  (cytosol)
   Genes: NOCA_RS22735 and NOCA_RS22630 and NOCA_RS22625
   KEGG R00888